Organism: Oryza sativa ssp. indica
Source: MapMan bin assignment (PLAZA 5.0)

Maturase (1):
OsR498G0022239400.01

CPTH factor (1):
OsR498G0511291100.01

Factor (1):
OsR498G0204132900.01

Factor (1):
OsR498G0816478800.01

Ribonuclease (1):
OsR498G0102187200.01

Helicase (1):
OsR498G0204736700.01

Basal factor (1):
OsR498G0511372100.01

Basal factor (1):
OsR498G0307308700.01

Factor (1):
OsR498G0510804300.01

Factor (1):
OsR498G0714535600.01

Factor (1):
OsR498G0815887400.01

CRS2-CAF factor complexes (1):
OsR498G0100819700.01

MapMan bin: RNA processing > organelle machinery > pre-mRNA splicing > plastidial RNA splicing > group-II intron splicing
Identifier: 16.11.4.1.1
Parent bin: RNA processing > organelle machinery > pre-mRNA splicing > plastidial RNA splicing
Child terms with annotated genes: RNA processing > organelle machinery > pre-mRNA splicing > plastidial RNA splicing > group-II intron splicing > maturase (MatK) (1); RNA processing > organelle machinery > pre-mRNA splicing > plastidial RNA splicing > group-II intron splicing > cPTH splicing factor (1); RNA processing > organelle machinery > pre-mRNA splicing > plastidial RNA splicing > group-II intron splicing > splicing factor (WSL4) (1); RNA processing > organelle machinery > pre-mRNA splicing > plastidial RNA splicing > group-II intron splicing > splicing factor (PBF2) (1); RNA processing > organelle machinery > pre-mRNA splicing > plastidial RNA splicing > group-II intron splicing > ribonuclease (RNC1) (1); RNA processing > organelle machinery > pre-mRNA splicing > plastidial RNA splicing > group-II intron splicing > RNA helicase (ISE2) (1); RNA processing > organelle machinery > pre-mRNA splicing > plastidial RNA splicing > group-II intron splicing > basal splicing factor (WTF1) (1); RNA processing > organelle machinery > pre-mRNA splicing > plastidial RNA splicing > group-II intron splicing > basal splicing factor (RH3) (1); RNA processing > organelle machinery > pre-mRNA splicing > plastidial RNA splicing > group-II intron splicing > splicing factor (mTERF4) (1); RNA processing > organelle machinery > pre-mRNA splicing > plastidial RNA splicing > group-II intron splicing > splicing factor (THA8) (1); RNA processing > organelle machinery > pre-mRNA splicing > plastidial RNA splicing > group-II intron splicing > splicing factor (CRS1) (1); RNA processing > organelle machinery > pre-mRNA splicing > plastidial RNA splicing > group-II intron splicing > CRS2-CAF splicing factor complexes (1)
